LPS lipid A biosynthesis in Pseudomonas eucalypticola

Class: Bacterial outer membrane biogenesis. Proteins placed by automatic annotation (unreviewed entries).

Member: glucosamine-1-phosphate N-acetyltransferase (EC 2.3.1.157); UDP-N-acetylglucosamine diphosphorylase (EC 2.7.7.23). Genes: glmU (HWQ56_28640, A0A7D5DAC7)
  alpha-D-glucosamine 1-phosphate + acetyl-CoA = N-acetyl-alpha-D-glucosamine 1-phosphate + CoA + H(+) [RHEA:13725]
  N-acetyl-alpha-D-glucosamine 1-phosphate + UTP + H(+) = UDP-N-acetyl-alpha-D-glucosamine + diphosphate [RHEA:13509]
Member: UDP-3-O-(3-hydroxymyristoyl)glucosamine N-acyltransferase (EC 2.3.1.191). Genes: lpxD (HWQ56_22090, A0A7D5HSZ3)
  a UDP-3-O-[(3R)-3-hydroxyacyl]-alpha-D-glucosamine + a (3R)-hydroxyacyl-[ACP] = a UDP-2-N,3-O-bis[(3R)-3-hydroxyacyl]-alpha-D-glucosamine + holo-[ACP] + H(+) [RHEA:53836]
Member: lipid-A-disaccharide synthase (EC 2.4.1.182). Genes: lpxB (HWQ56_22075, A0A7D5H411)
  a lipid X + a UDP-2-N,3-O-bis[(3R)-3-hydroxyacyl]-alpha-D-glucosamine = a lipid A disaccharide + UDP + H(+) [RHEA:67828]
